MapMan bin: RNA processing > mRNA silencing > transacting siRNA pathway > ssRNA polymerase (RDR6)
Species: Zoysia japonica ssp. nagirizaki
Database: MapMan bin assignment (PLAZA 5.0)
Identifier: 16.9.1.1
Parent bin: RNA processing > mRNA silencing > transacting siRNA pathway

Genes assigned to this bin (1):
- Zjn_sc00112.1.g01000.1.sm.mk
